One subsystem of AGORA2 Pseudomonas fluorescens UK4, a genome-scale metabolic model of Pseudomonas fluorescens UK4, version 2.01: 11 reactions and 11 genes.
Reactions are grouped by the subsystem they have in other AGORA2 strains.

- 3-methyl-2-oxobutanoate + Water + 5,10-Methylenetetrahydrofolate → 2-Dehydropantoate + 5,6,7,8-Tetrahydrofolate in the cytoplasm. 3-methyl-2-oxobutanoate hydroxymethyltransferase (EC 2.1.2.11), encoded by Pseudomonas_fluorescens_UK4__.RAST.CDS.4458. MetaNetX MNXR3626.
- 2-Dehydropantoate + proton + Nicotinamide adenine dinucleotide phosphate - reduced ⇌ Nicotinamide adenine dinucleotide phosphate + (R)-Pantoate in the cytoplasm. 2 dehydropantoate 2 reductase (EC 1.1.1.169), encoded by Pseudomonas_fluorescens_UK4__.RAST.CDS.4480 or Pseudomonas_fluorescens_UK4__.RAST.CDS.5462 or Pseudomonas_fluorescens_UK4__.RAST.CDS.2138. MetaNetX MNXR1788.
- beta-alanine + ATP + (R)-Pantoate → AMP + proton + (R)-Pantothenate + Diphosphate in the cytoplasm. pantothenate synthase (EC 6.3.2.1), encoded by Pseudomonas_fluorescens_UK4__.RAST.CDS.4457. MetaNetX MNXR4088.
- ATP + (R)-Pantothenate → D-4-Phosphopantothenate + ADP + proton in the cytoplasm. Pantothenate Kinase (EC 2.7.1.33), encoded by Pseudomonas_fluorescens_UK4__.RAST.CDS.2909. Rhea 16376; KEGG R03018; MetaNetX MNXR103050.
- D-4-Phosphopantothenate + ATP + L-cysteine → N-((R)-4-Phosphopantothenoyl)-L-cysteine + AMP + proton + Diphosphate in the cytoplasm. Phosphopantothenate-Cysteine Ligase (EC 6.3.2.-, 6.3.2.5), encoded by Pseudomonas_fluorescens_UK4__.RAST.CDS.3388. Rhea 25159; KEGG R04230; MetaNetX MNXR103120.
- N-((R)-4-Phosphopantothenoyl)-L-cysteine + proton → Carbon dioxide + Pantetheine 4-phosphate in the cytoplasm. Phosphopantothenoylcysteine Decarboxylase (EC 4.1.1.36), encoded by Pseudomonas_fluorescens_UK4__.RAST.CDS.3388 and Pseudomonas_fluorescens_UK4__.RAST.CDS.3388. Rhea 16796; KEGG R03269; MetaNetX MNXR103098.
- ATP + proton + Pantetheine 4-phosphate → Dephospho-CoA + Diphosphate in the cytoplasm. Phosphopantetheine Adenylyltransferase (Ec 2.7.7.3), encoded by Pseudomonas_fluorescens_UK4__.RAST.CDS.3206. MetaNetX MNXR4514.
- ATP + Dephospho-CoA → ADP + Coenzyme A + proton in the cytoplasm. Dephospho Coenzyme A Kinase (EC 2.7.1.24), encoded by Pseudomonas_fluorescens_UK4__.RAST.CDS.2571. Rhea 18248; KEGG R00130; MetaNetX MNXR97762.
- D-4-Phosphopantothenate + CTP + L-cysteine → N-((R)-4-Phosphopantothenoyl)-L-cysteine + CMP + proton + Diphosphate in the cytoplasm. (R)-4-Phosphopantothenate:L-Cysteine Ligase Ec:6.3.2.5, encoded by Pseudomonas_fluorescens_UK4__.RAST.CDS.3388. MetaNetX MNXR4400.
- apoprotein + Coenzyme A → acyl carrier protein + proton + adenosine 3,5-bismonophosphate(4-) in the cytoplasm. acyl-carrier protein synthase (EC 2.7.8.7), encoded by Pseudomonas_fluorescens_UK4__.RAST.CDS.1867. MetaNetX MNXR81542.
- acyl carrier protein + Water → apoprotein + proton + Pantetheine 4-phosphate in the cytoplasm. [acyl-carrier-protein] phosphodiesterase (EC 3.1.4.14), encoded by Pseudomonas_fluorescens_UK4__.RAST.CDS.4915. MetaNetX MNXR81549.

Genes: Pseudomonas_fluorescens_UK4__.RAST.CDS.1867, Pseudomonas_fluorescens_UK4__.RAST.CDS.4915, Pseudomonas_fluorescens_UK4__.RAST.CDS.2571, Pseudomonas_fluorescens_UK4__.RAST.CDS.4480, Pseudomonas_fluorescens_UK4__.RAST.CDS.5462, Pseudomonas_fluorescens_UK4__.RAST.CDS.2138, Pseudomonas_fluorescens_UK4__.RAST.CDS.4458, Pseudomonas_fluorescens_UK4__.RAST.CDS.4457, Pseudomonas_fluorescens_UK4__.RAST.CDS.2909, Pseudomonas_fluorescens_UK4__.RAST.CDS.3388, Pseudomonas_fluorescens_UK4__.RAST.CDS.3206

Subsystem: CoA synthesis